A KEGG organism pathway
Organism: Candidatus Arsenophonus lipoptenae (Prokaryotes > Bacteria > Enterobacteria > Arsenophonus)
Genes are placed on KEGG's reference pathway by orthology. The organism may not use every step.
Only part of this genome's gene assignments is listed here.

Genes
  secA (AUT07_00556): Protein translocase subunit SecA [K03070; EC 7.4.2.8]
  secB (AUT07_00137): preprotein translocase subunit SecB [K03071]
  secD (AUT07_00237): preprotein translocase subunit SecD [K03072]
  secE (AUT07_00287): preprotein translocase subunit SecE [K03073]
  secF (AUT07_00238): preprotein translocase subunit SecF [K03074]
  secG (AUT07_00623): preprotein translocase subunit SecG [K03075]
  secY (AUT07_00172): preprotein translocase subunit SecY [K03076]
  ffh (AUT07_00381): Signal recognition particle protein [K03106; EC 3.6.5.4]
  ftsY (AUT07_00418): fused signal recognition particle receptor [K03110]
  yajC (AUT07_00236): preprotein translocase subunit YajC [K03210]
  yidC (AUT07_00346): YidC/Oxa1 family membrane protein insertase [K03217]

This pathway is Bacterial secretion system - Candidatus Arsenophonus lipoptenae.
KEGG pathway asy03070
Class: Environmental Information Processing > Membrane transport
